Pyrimidine metabolism - Marinobacter nanhaiticus
KEGG pathway mnk00240
Organism: Marinobacter nanhaiticus (Prokaryotes > Bacteria > other Gammaproteobacteria > Marinobacter)
The steps and any description are KEGG's general ones. This genome's genes are matched to them by orthology.
Only part of this genome's gene assignments is listed here.
Class: Metabolism > Nucleotide metabolism

[Pyrimidine ribonucleotide biosynthesis, UMP => UDP/UTP,CDP/CTP (module M00052, complete in this genome)]
Step 1: UMP <=> UDP. ATP + UMP <=> ADP + UDP (R00158, EC 2.7.4.22). Catalysed by uridylate kinase: pyrH (RE428_18230).
Step 2: UDP <=> UTP. ATP + UDP <=> ADP + UTP (R00156, EC 2.7.4.6). Catalysed by nucleoside-diphosphate kinase: ndk (RE428_21910).
Step 3: UTP => CTP. ATP + UTP + Ammonia <=> ADP + Orthophosphate + CTP (R00571, EC 6.3.4.2). Catalysed by CTP synthase: RE428_28980. Alternatively: ATP + UTP + L-Glutamine + H2O <=> ADP + Orthophosphate + CTP + L-Glutamate (R00573, EC 6.3.4.2). Catalysed by CTP synthase: RE428_28980.
Step 4: CTP <=> CDP. ATP + CDP <=> ADP + CTP (R00570, EC 2.7.4.6). Catalysed by nucleoside-diphosphate kinase: ndk.

[Pyrimidine deoxyribonucleotide biosynthesis, UDP => dTTP (module M00938, partly present)]
Step 1: UDP => dUDP. Reaction R02018.
Step 2: dUDP <=> dUTP. ATP + dUDP <=> ADP + dUTP (R02331, EC 2.7.4.6). Catalysed by nucleoside-diphosphate kinase: ndk.
Step 3: dUTP => dUMP. dUTP + H2O <=> dUMP + Diphosphate (R02100, EC 3.6.1.23). Catalysed by dUTP diphosphatase: dut (RE428_45010).
Step 4: dUMP => dTMP. Reaction R02101 or R06613.
Step 5: dTMP => dTDP. ATP + dTMP <=> ADP + dTDP (R02094, EC 2.7.4.9). Catalysed by dTMP kinase: tmk (RE428_20050).
Step 6: dTDP <=> dTTP. ATP + dTDP <=> ADP + dTTP (R02093, EC 2.7.4.6). Catalysed by nucleoside-diphosphate kinase: ndk.

[Further reactions]
  L-Glutamine => Carbamoyl phosphate. 2 ATP + L-Glutamine + HCO3- + H2O <=> 2 ADP + Orthophosphate + L-Glutamate + Carbamoyl phosphate (R00575, EC 6.3.5.5). Catalysed by carbamoyl-phosphate synthase large subunit: carB (RE428_40310); carbamoyl-phosphate synthase small subunit: carA (RE428_40320).
  Carbamoyl phosphate => N-Carbamoyl-L-aspartate. Carbamoyl phosphate + L-Aspartate <=> Orthophosphate + N-Carbamoyl-L-aspartate (R01397, EC 2.1.3.2). Catalysed by aspartate carbamoyltransferase catalytic subunit: RE428_47230.
  Orotate + 5-Phospho-alpha-D-ribose 1-diphosphate <=> Orotidine 5'-phosphate. Orotidine 5'-phosphate + Diphosphate <=> Orotate + 5-Phospho-alpha-D-ribose 1-diphosphate (R01870, EC 2.4.2.10). Catalysed by orotate phosphoribosyltransferase: pyrE (RE428_06960).
  Orotidine 5'-phosphate => UMP. Orotidine 5'-phosphate <=> UMP + CO2 (R00965, EC 4.1.1.23). Catalysed by orotidine-5'-phosphate decarboxylase: pyrF (RE428_28180).
  Uracil => UMP. UMP + Diphosphate <=> Uracil + 5-Phospho-alpha-D-ribose 1-diphosphate (R00966, EC 2.4.2.9). Catalysed by uracil phosphoribosyltransferase: upp (RE428_29770); pyrimidine operon attenuation protein / uracil phosphoribosyltransferase: pyrR (RE428_47240).
  UMP => Uridine. UMP + H2O <=> Uridine + Orthophosphate (R00963, EC 3.1.3.5). Catalysed by 5'/3'-nucleotidase: surE_1 (RE428_04130), surE_2 (RE428_28910).
  UMP => Uracil. UMP + H2O <=> Uracil + D-Ribose 5-phosphate (R12955, EC 3.2.2.10). Catalysed by pyrimidine/purine-5'-nucleotide nucleosidase: ppnN (RE428_46170).
  dUMP => dUDP. ATP + dUMP <=> ADP + dUDP (R02098, EC 2.7.4.9). Catalysed by dTMP kinase: tmk.
  dUMP => Deoxyuridine. dUMP + H2O <=> Deoxyuridine + Orthophosphate (R02102, EC 3.1.3.5, 3.1.3.89). Catalysed by 5'/3'-nucleotidase: surE_1, surE_2; 5'-deoxynucleotidase: yfbR (RE428_02070).
  dTMP => Thymidine. dTMP + H2O <=> Thymidine + Orthophosphate (R01569, EC 3.1.3.5, 3.1.3.89). Catalysed by 5'/3'-nucleotidase: surE_1, surE_2; 5'-deoxynucleotidase: yfbR.
  dTMP => Thymine. dTMP + H2O <=> Thymine + 2-Deoxy-D-ribose 1-phosphate (R12956, EC 3.2.2.10). Catalysed by pyrimidine/purine-5'-nucleotide nucleosidase: ppnN.
  dTTP => dTMP. dTTP + H2O <=> dTMP + Diphosphate (R11323, EC 3.6.1.9). Catalysed by nucleoside triphosphate diphosphatase: mazG (RE428_34900).
  UTP => UMP. UTP + H2O <=> UMP + Diphosphate (R00662, EC 3.6.1.9). Catalysed by nucleoside triphosphate diphosphatase: mazG.
  CTP => CMP. CTP + H2O <=> CMP + Diphosphate (R00515, EC 3.6.1.9). Catalysed by nucleoside triphosphate diphosphatase: mazG.
  CMP => Cytosine. CMP + H2O <=> Cytosine + D-Ribose 5-phosphate (R00510, EC 3.2.2.10). Catalysed by pyrimidine/purine-5'-nucleotide nucleosidase: ppnN.
  CMP => Cytidine. CMP + H2O <=> Cytidine + Orthophosphate (R00511, EC 3.1.3.5). Catalysed by 5'/3'-nucleotidase: surE_1, surE_2.
  CMP <=> CDP. ATP + CMP <=> ADP + CDP (R00512, EC 2.7.4.25). Catalysed by CMP/dCMP kinase: cmk (RE428_28230).
  dCDP <=> dCTP. ATP + dCDP <=> ADP + dCTP (R02326, EC 2.7.4.6). Catalysed by nucleoside-diphosphate kinase: ndk.
  dCMP => Deoxycytidine. dCMP + H2O <=> Deoxycytidine + Orthophosphate (R01664, EC 3.1.3.5, 3.1.3.89). Catalysed by 5'/3'-nucleotidase: surE_1, surE_2; 5'-deoxynucleotidase: yfbR.
  dCMP <=> dCDP. ATP + dCMP <=> ADP + dCDP (R01665, EC 2.7.4.25). Catalysed by CMP/dCMP kinase: cmk.
  2'-Deoxy-5-hydroxymethylcytidine-5'-diphosphate => 2'-Deoxy-5-hydroxymethylcytidine-5'-triphosphate. 2'-Deoxy-5-hydroxymethylcytidine-5'-diphosphate + ATP <=> 2'-Deoxy-5-hydroxymethylcytidine-5'-triphosphate + ADP (R00139, EC 2.7.4.6). Catalysed by nucleoside-diphosphate kinase: ndk.
  dCTP => dUTP. dCTP + H2O <=> dUTP + Ammonia (R02325, EC 3.5.4.13). Catalysed by dCTP deaminase: dcd (RE428_28740).
  3'-UMP => Uridine. 3'-UMP + H2O <=> Uridine + Orthophosphate (R01877, EC 3.1.3.6). Catalysed by 5'/3'-nucleotidase: surE_1, surE_2.
  3'-CMP => Cytidine. 3'-CMP + H2O <=> Cytidine + Orthophosphate (R02370, EC 3.1.3.6). Catalysed by 5'/3'-nucleotidase: surE_1, surE_2.

[Modules complete in this genome]
  Pyrimidine ribonucleotide biosynthesis, UMP => UDP/UTP,CDP/CTP (M00052)
